Folate biosynthesis in Owenweeksia hongkongensis DSM 17368

Genome GCF_000236705.1 (Bacteroidota); 8 of 9 orthologous groups present.

- FolE, GTP cyclohydrolase I (COG0302; EC 3.5.4.16): OWEHO_RS15470 (WP_014203432.1, 234 aa)
  GTP + H2O = 7,8-dihydroneopterin 3'-triphosphate + formate + H(+)
- NIF3, GTP cyclohydrolase II (COG0327; EC 3.5.4.16): OWEHO_RS15270 (WP_041627662.1, 363 aa)
  GTP + H2O = 7,8-dihydroneopterin 3'-triphosphate + formate + H(+)
- PhoA, Alkaline phosphatase (COG1785; EC 3.1.3.1): OWEHO_RS16750 (WP_014203691.1, 364 aa)
  a phosphate monoester + H2O = an alcohol + phosphate
- FolB, Dihydroneopterin aldolase (COG1539; EC 4.1.2.25): OWEHO_RS11550 (WP_014202659.1, 118 aa)
  7,8-dihydroneopterin = 6-hydroxymethyl-7,8-dihydropterin + glycolaldehyde
- FolK, 7,8-dihydro-6-hydroxymethylpterin-pyrophosphokinase (COG0801; EC 2.7.6.3): OWEHO_RS14725 (WP_014203287.1, 168 aa)
  6-hydroxymethyl-7,8-dihydropterin + ATP = (7,8-dihydropterin-6-yl)methyl diphosphate + AMP + H(+)
- FolP, Dihydropteroate synthase (COG0294; EC 2.5.1.15): OWEHO_RS16505 (WP_014203643.1, 291 aa)
  (7,8-dihydropterin-6-yl)methyl diphosphate + 4-aminobenzoate = 7,8-dihydropteroate + diphosphate
- FolC, Folylpolyglutamate synthase/Dihydrofolate synthase (COG0285; EC 6.3.2.12;EC 6.3.2.17): OWEHO_RS08765 (WP_014202116.1, 406 aa)
  7,8-dihydropteroate + L-glutamate + ATP = 7,8-dihydrofolate + ADP + phosphate + H(+); (6S)-5,6,7,8-tetrahydrofolyl-(gamma-L-Glu)(n) + L-glutamate + ATP = (6S)-5,6,7,8-tetrahydrofolyl-(gamma-L-Glu)(n+1) + ADP + phosphate + H(+)
- FolA, Dihydrofolate reductase (COG0262; EC 1.5.1.3): OWEHO_RS12695 (WP_014202887.1, 174 aa), OWEHO_RS14635 (WP_014203268.1, 161 aa)
  (6S)-5,6,7,8-tetrahydrofolate + NADP(+) = 7,8-dihydrofolate + NADPH + H(+)
Not found in this genome: FolE2 (COG1469)
